# Lysosome - Rhodococcus sp. 008
KEGG pathway rhod04142
Organism: Rhodococcus sp. 008 (Prokaryotes > Bacteria > Actinomycetota > Rhodococcus)
The steps and any description are KEGG's general ones. This genome's genes are matched to them by orthology.
Class: Cellular Processes > Transport and catabolism

Lysosomes are membrane-delimited organelles in animal cells serving as the cell's main digestive compartment to which all sorts of macromolecules are delivered for degradation. They contain more than 40 hydrolases in an acidic environment (pH of about 5). After synthesis in the ER, lysosomal enzymes are decorated with mannose-6-phosphate residues, which are recognized by mannose-6-phosphate receptors in the trans-Golgi network. They are packaged into clathrin-coated vesicles and are transported to late endosomes. Substances for digestion are acquired by the lysosomes via a series of processes including endocytosis, phagocytosis, and autophagy.

## Genes
AOT96_02720: sulfatase-modifying factor 1 [K13444; EC 1.8.3.7]
AOT96_06670: cytoplasmic protein [K13444; EC 1.8.3.7]
AOT96_03830: hypothetical protein [K24915]
AOT96_01705: glycosyl hydrolase [K01192; EC 3.2.1.25]
